Thiamine diphosphate biosynthesis in Acidimicrobium ferrooxidans DSM 10331

Class: Cofactor biosynthesis. Proteins placed by automatic annotation (unreviewed entries).

Sub-pathway: 4-amino-2-methyl-5-diphosphomethylpyrimidine from 5-amino-1-(5-phospho-D-ribosyl)imidazole
Step 2 of 3: hydroxymethylpyrimidine kinase (EC 2.7.1.49); phosphooxymethylpyrimidine kinase (EC 2.7.4.7). Genes: Afer_1155 (C7LZD0)
  4-amino-5-hydroxymethyl-2-methylpyrimidine + ATP = 4-amino-2-methyl-5-(phosphooxymethyl)pyrimidine + ADP + H(+) [RHEA:23096]
  4-amino-2-methyl-5-(phosphooxymethyl)pyrimidine + ATP = 4-amino-2-methyl-5-(diphosphooxymethyl)pyrimidine + ADP [RHEA:19893]

Sub-pathway: thiamine phosphate from 4-amino-2-methyl-5-diphosphomethylpyrimidine and 4-methyl-5-(2-phosphoethyl)-thiazole
Step 1 of 1: thiamine phosphate synthase (EC 2.5.1.3). Genes: thiE (Afer_0711, C7LY53)
  2-(2-carboxy-4-methylthiazol-5-yl)ethyl phosphate + 4-amino-2-methyl-5-(diphosphooxymethyl)pyrimidine + 2 H(+) = thiamine phosphate + CO2 + diphosphate [RHEA:47848]
  4-methyl-5-(2-phosphooxyethyl)-thiazole + 4-amino-2-methyl-5-(diphosphooxymethyl)pyrimidine + H(+) = thiamine phosphate + diphosphate [RHEA:22328]
  2-[(2R,5Z)-2-carboxy-4-methylthiazol-5(2H)-ylidene]ethyl phosphate + 4-amino-2-methyl-5-(diphosphooxymethyl)pyrimidine + 2 H(+) = thiamine phosphate + CO2 + diphosphate [RHEA:47844]

Sub-pathway: thiamine diphosphate from thiamine phosphate
Step 1 of 1: thiamine-phosphate kinase (EC 2.7.4.16). Genes: thiL (Afer_0692, C7LY34)
  thiamine phosphate + ATP = thiamine diphosphate + ADP [RHEA:15913]

Not placed at a step:
Member: glycine oxidase (EC 1.4.3.19). Genes: Afer_1152 (C7LZC7)
  glycine + O2 + H2O = glyoxylate + H2O2 + NH4(+) [RHEA:11532]
Member: phosphomethylpyrimidine synthase (EC 4.1.99.17). Genes: thiC (Afer_1859, C7M1C5)
  5-amino-1-(5-phospho-beta-D-ribosyl)imidazole + S-adenosyl-L-methionine = 4-amino-2-methyl-5-(phosphooxymethyl)pyrimidine + CO + 5'-deoxyadenosine + formate + L-methionine + 3 H(+) [RHEA:24840]
Member: thiazole synthase (EC 2.8.1.10). Genes: Afer_1154 (C7LZC9)
  [ThiS sulfur-carrier protein]-C-terminal-Gly-aminoethanethioate + 2-iminoacetate + 1-deoxy-D-xylulose 5-phosphate = [ThiS sulfur-carrier protein]-C-terminal Gly-Gly + 2-[(2R,5Z)-2-carboxy-4-methylthiazol-5(2H)-ylidene]ethyl phosphate + 2 H2O + H(+) [RHEA:26297]
